244447 (GEMsforTrophicLevels): Ubiquinone synthesis
Organism: Cynoglossus semilaevis
10 reactions and 3 genes.

1. 3- (4-Hydroxyphenyl-)Lactate Formation (34HPLFM), EC 1.1.1.222, 1.1.1.237
   4-hydroxyphenylpyruvate + H+ + NADH → NAD+ + 4-hydroxyphenyllactate  (mitochondria)
   Evidence: PMID 11583838, 12232327

2. 4-Hydroxycinnamate Formation (T4HCINNMFM), EC 4.2.1.-
   4-hydroxyphenyllactate → H2O + 4-coumarate  (mitochondria)
   Evidence: PMID 11583838, 12232327

3. P-Coumaroyl Coenzyme A Formation (COUCOAFm), EC 6.2.1.12
   ATP + CoA + 4-coumarate → AMP + PPi + 4-coumaroyl-CoA  (mitochondria)
   Evidence: PMID 11583838, 12232327

4. 4-Hydroxybenzoyl Coenzyme A Formation (4HBZCOAFm)
   CoA + H2O + NAD+ + 4-coumaroyl-CoA → acetyl-CoA + H+ + NADH + 4-hydroxybenzoyl-CoA  (mitochondria)
   Evidence: PMID 11583838, 12232327

5. 4-Hydroxybenzoate Formation (4HBZFm), EC 3.1.2.23
   H2O + 4-hydroxybenzoyl-CoA → 4-hydroxybenzoate + CoA + H+  (mitochondria)
   Evidence: PMID 11583838, 12232327

6. Hydroxylation of 3-Decaprenyl-4-Hydroxybenzoate (NADH) (3DPHBH1)
   3-decaprenyl-4-hydroxybenzoate + H+ + NADH + O2 → 3,4-dihydroxy-5-all-trans-decaprenylbenzoate + H2O + NAD+  (mitochondria)
   Evidence: PMID 11051212

7. Ubiquinone Biosynthesis Monooxgenase Coq6 (COQ6m)
   2-methoxy-6-(all-trans-decaprenyl)phenol + O2 → H2O + 2-Decaprenyl-6-Methoxy-1,4-Benzoquinone  (mitochondria)
   Genes: coq6
   Evidence: PMID 11051212, 1965190, 7380842

8. Ubiquinone Biosynthesis Methyltransferase Coq5 (COQ5m)
   SAM + 2-Decaprenyl-6-Methoxy-1,4-Benzoquinone → H+ + SAH + 2-Decaprenyl-6-Methoxy-3-Methyl-1,4-Benzoquinone  (mitochondria)
   Evidence: PMID 10777520, 1965190, 7380842

9. Ubiquinone Biosynthesis Coq7 (COQ7m), EC 3.1.1.1
   H+ + NADPH + O2 + 2-Decaprenyl-6-Methoxy-3-Methyl-1,4-Benzoquinone → H2O + NADP+ + 2-Decaprenyl-5-Hydroxy-6-Methoxy-3-Methyl-1,4-Benzoquinone  (mitochondria)
   Genes: coq7
   Evidence: PMID 11051212, 1965190, 7380842

10. Methyltransferase Coq3 (COQ3m)
   SAM + 2-Decaprenyl-5-Hydroxy-6-Methoxy-3-Methyl-1,4-Benzoquinone → H+ + SAH + ubiquinone  (mitochondria)
   Genes: coq3
   Evidence: PMID 10777520, 11051212, 1965190, 7380842

Genes: coq3, coq6, coq7